Gastric cancer - Bison bison bison (American bison)
KEGG pathway bbis05226
Organism: Bison bison bison (American bison) (Eukaryotes > Animals > Mammals > Artiodactyla)
Projected from a reference pathway through KEGG orthologs, so not all of it need apply to this organism.
Class: Human Diseases > Cancer: specific types

Gastric cancer (GC) is one of the world's most common cancers. According to Lauren's histological classification gastric cancer is divided into two distinct histological groups - the intestinal and diffuse types. Several genetic changes have been identified in intestinal-type GC. The intestinal metaplasia is characterized by mutations in p53 gene, reduced expression of retinoic acid receptor beta (RAR-beta) and hTERT expression. Gastric adenomas furthermore display mutations in the APC gene, reduced p27 expression and cyclin E amplification. In addition, amplification and overexpression of c-ErbB2, reduced TGF-beta receptor type I (TGFBRI) expression and complete loss of p27 expression are commonly observed in more advanced GC. The main molecular changes observed in diffuse-type GCs include loss of E-cadherin function by mutations in CDH1 and amplification of MET and FGFR2F.

Interactions and regulation (reference wiring, genes placed by orthology)
WNT1 group (WNT1, WNT2B, WNT2, WNT3, WNT3A, WNT4, WNT5B, WNT5A, WNT6, WNT7A, WNT8A, WNT8B, WNT9B, WNT9A, WNT10B, WNT10A, WNT11, WNT16) activates the complex of LRP5/LRP6 + FZD1 group (FZD1, FZD7, FZD2, FZD3, FZD4, FZD8, FZD5, FZD6, FZD10, FZD9).
FZD1 group activates DVL2/DVL1/DVL3.
DVL2/DVL1/DVL3 inhibits GSK3B.
The complex of AXIN1/AXIN2 + APC2/APC + GSK3B inhibits the complex of CSNK1A1 group (CSNK1A1, 104982251 [CSNK1A], 104984483 [CSNK1A], 104997461 [CSNK1A]) + CTNNB1 by phosphorylation.
CTNNB1 activates TCF7 group (TCF7, TCF7L1, TCF7L2, LEF1).
TCF7 group induces expression of MYC and CCND1.
Retinoate/9-cis-Retinoic acid activates the complex of RARB + RXRB group (RXRB, RXRG, 104986307 [RXRA], 104988000 [RXRA]) (this link is lost in the disease state).
TP53 has lost its interaction with CDKN1A, GADD45G/GADD45A/GADD45B, BAX, BAK1, DDB2 and POLK.
EGF activates the complex of ERBB2 + EGFR.
The complex of ERBB2 + EGFR activates SHC1 group (SHC1, SHC2, SHC3, SHC4) and PIK3CD group (PIK3CD, PIK3CA, PIK3CB, PIK3R3, PIK3R1, 104992716 [PIK3R1_2_3]).
SHC1 group activates GRB2.
GRB2 activates SOS2/SOS1.
SOS2/SOS1 activates HRAS/KRAS/NRAS.
HRAS/KRAS/NRAS activates BRAF/RAF1/104999018 [ARAF].
BRAF/RAF1/104999018 [ARAF] activates MAP2K1/MAP2K2 by phosphorylation.
MAP2K1/MAP2K2 activates MAPK3/104995620 [ERK] by phosphorylation.
PIK3CD group activates Phosphatidylinositol-3,4,5-trisphosphate.
Phosphatidylinositol-3,4,5-trisphosphate activates AKT2 group (AKT2, 104986245 [AKT], 104989637 [AKT], 105003597 [AKT]).
AKT2 group indirectly activates MTOR.
AKT2 group inhibits TP53 by phosphorylation.
TP53 inhibits BCL2.
MTOR activates RPS6KB2/RPS6KB1.
TERT activates DNA.
TGFB1/TGFB2/TGFB3 activates the complex of TGFBR1 + TGFBR2.
The complex of TGFBR1 + TGFBR2 has lost its interaction with SMAD2/SMAD3.
SMAD2/SMAD3 binds SMAD4.
SMAD2/SMAD3 induces expression of CDKN2B and CDKN1A (this link is lost in the disease state).
CDKN1B inhibits the complex of CCNE2/CCNE1 + CDK2 (this link is lost in the disease state).
The complex of CCNE2/CCNE1 + CDK2 phosphorylates RB1.
RB1 dissociates from E2F2/E2F3.
CDH1 binds CTNNA1/CTNNA3/CTNNA2 and JUP.
CDH1 binds CTNNB1 (missing interaction).
HGF activates MET.
MET activates GRB2 and GAB1.
GAB1 activates PIK3CD group.
AKT2 group inhibits GSK3B.
FGF1 group (FGF1, FGF2, FGF4, FGF3, FGF7, FGF22, FGF6, FGF17, FGF5, FGF9, FGF18, FGF10, FGF20, FGF8, FGF19, FGF21, FGF23, 104988876 [FGF]) activates FGFR2.
FGFR2 activates GRB2 and GAB1.
TERT activates DNA.
TP53 induces expression of CDKN1A, GADD45G/GADD45A/GADD45B, BAX, BAK1, DDB2 and POLK (this link is lost in the disease state).

Genes
WNT2B (104981617): protein Wnt-2b isoform X1 [K00182]
WNT2 (104981944): protein Wnt-2 [K00182]
WNT3 (104982954): proto-oncogene Wnt-3 [K00312]
WNT3A (104993835): protein Wnt-3a [K00312]
WNT4 (104981089): protein Wnt-4 isoform X1 [K00408]
WNT5B (104992247): protein Wnt-5b [K00444]
WNT5A (104997262): protein Wnt-5a [K00444]
WNT6 (105003779): protein Wnt-6 [K00445]
WNT7A (105004797): protein Wnt-7a [K00572]
WNT8A (104991829): protein Wnt-8a [K00714]
WNT8B (105002712): protein Wnt-8b [K00714]
PIK3CD (104996058): phosphatidylinositol 4,5-bisphosphate 3-kinase catalytic subunit delta isoform [K00922; EC 2.7.1.153]
PIK3CA (104999978): phosphatidylinositol 4,5-bisphosphate 3-kinase catalytic subunit alpha isoform [K00922; EC 2.7.1.153]
PIK3CB (105001799): phosphatidylinositol 4,5-bisphosphate 3-kinase catalytic subunit beta isoform [K00922; EC 2.7.1.153]
WNT9B (104983013): protein Wnt-9b [K01064]
WNT9A (104993886): protein Wnt-9a [K01064]
WNT10B (105001684): protein Wnt-10b [K01357]
WNT10A (105003780): protein Wnt-10a [K01357]
WNT11 (104994092): protein Wnt-11 [K01384]
WNT16 (104987233): protein Wnt-16 [K01558]
APC2 (104991942): adenomatosis polyposis coli protein [K02085]
APC (104994705): adenomatosis polyposis coli protein [K02085]
CTNNB1 (104985336): catenin beta-1 [K02105]
AXIN1 (104989351): axin 1 [K02157]
BAX (104995631): apoptosis regulator BAX [K02159]
BCL2 (104999231): apoptosis regulator Bcl-2 isoform X1 [K02161]
CDK2 (104988050): cyclin-dependent kinase 2 isoform X1 [K02206; EC 2.7.11.22]
FZD2 (104982980): frizzled-2 [K02235]
FZD3 (104988831): frizzled-3 [K02329]
DVL2 (104994043): segment polarity protein dishevelled [K02353]
DVL1 (104996096): segment polarity protein dishevelled [K02353]
DVL3 (105000041): segment polarity protein dishevelled [K02353]
FZD4 (104998182): LOW QUALITY PROTEIN: frizzled-4 [K02354]
FZD8 (105003099): frizzled-8 [K02375]
FZD5 (105003847): frizzled-5 [K02375]
FZD6 (105005477): frizzled-6 isoform X1 [K02376]
FZD1 (104988483): LOW QUALITY PROTEIN: frizzled-1 [K02432]
FZD7 (105003836): frizzled-7 [K02432]
TCF7 (104991933): transcription factor 7 [K02620]
104992716: phosphoinositide-3-kinase regulatory subunit alpha/beta/delta [K02649]
PIK3R3 (104994333): phosphatidylinositol 3-kinase regulatory subunit gamma isoform X1 [K02649]
PIK3R1 (104998445): phosphatidylinositol 3-kinase regulatory subunit alpha isoform X1 [K02649]
HRAS (105003692): GTPase HRas [K02833]
FZD10 (104989558): LOW QUALITY PROTEIN: frizzled-10 [K02842]
FZD9 (104998955): frizzled-9 [K02842]
LRP5 (104987060): low density lipoprotein receptor-related protein 5/6 [K03068]
LRP6 (105002167): low density lipoprotein receptor-related protein 5/6 [K03068]
GSK3B (104992483): glycogen synthase kinase-3 beta isoform X1 [K03083; EC 2.7.11.26]
SOS2 (104990277): son of sevenless homolog 2 [K03099]
SOS1 (104999941): son of sevenless homolog 1 isoform X1 [K03099]
WNT1 (105001685): proto-oncogene Wnt-1 [K03209]
POLK (104994135): DNA polymerase kappa [K03511; EC 2.7.7.7]
EGF (105002073): LOW QUALITY PROTEIN: pro-epidermal growth factor [K04357]
FGF4 (104986929): fibroblast growth factor 4 [K04358]
FGF3 (104987053): LOW QUALITY PROTEIN: fibroblast growth factor 3 [K04358]
FGF7 (104988255): fibroblast growth factor 7 [K04358]
104988876: fibroblast growth factor [K04358]
FGF22 (104991914): LOW QUALITY PROTEIN: fibroblast growth factor 22 [K04358]
FGF6 (104992215): fibroblast growth factor 6 [K04358]
FGF17 (104992537): fibroblast growth factor 17 [K04358]
FGF5 (104992905): fibroblast growth factor 5 [K04358]
FGF9 (104996813): fibroblast growth factor 9 [K04358]
FGF18 (104996912): fibroblast growth factor 18 [K04358]
FGF10 (104997987): fibroblast growth factor 10 [K04358]
FGF20 (105001963): fibroblast growth factor 20 [K04358]
FGF8 (105002795): fibroblast growth factor 8 [K04358]
EGFR (104990172): epidermal growth factor receptor [K04361; EC 2.7.10.1]
GRB2 (105000345): growth factor receptor-bound protein 2 isoform X1 [K04364]
BRAF (104999381): serine/threonine-protein kinase B-raf isoform X1 [K04365; EC 2.7.11.1]
RAF1 (105004742): RAF proto-oncogene serine/threonine-protein kinase [K04366; EC 2.7.11.1]
MAP2K1 (104984678): dual specificity mitogen-activated protein kinase kinase 1 isoform X1 [K04368; EC 2.7.12.2]
MAP2K2 (104979900): dual specificity mitogen-activated protein kinase kinase 2 [K04369; EC 2.7.12.2]
MAPK3 (104986748): mitogen-activated protein kinase 3 [K04371; EC 2.7.11.24]
104995620: mitogen-activated protein kinase 1 [K04371; EC 2.7.11.24]
MYC (104991741): myc proto-oncogene protein [K04377]
AXIN2 (105000280): axin 2 [K04385]
TGFBR2 (104985407): TGF-beta receptor type-2 [K04388; EC 2.7.11.30]
GADD45G (104992057): growth arrest and DNA damage-inducible protein GADD45 gamma [K04402]
GADD45A (104996168): growth arrest and DNA damage-inducible protein GADD45 alpha [K04402]
GADD45B (105005583): growth arrest and DNA damage-inducible protein GADD45 beta [K04402]
TP53 (104990761): cellular tumor antigen p53 isoform X1 [K04451]
104986245: RAC-gamma serine/threonine-protein kinase-like [K04456; EC 2.7.11.1]
104989637: RAC-alpha serine/threonine-protein kinase-like [K04456; EC 2.7.11.1]
AKT2 (104995356): RAC-beta serine/threonine-protein kinase [K04456; EC 2.7.11.1]
105003597: RAC-gamma serine/threonine-protein kinase [K04456; EC 2.7.11.1]
TCF7L1 (105004594): transcription factor 7-like 1 [K04490]
TCF7L2 (105002610): transcription factor 7-like 2 [K04491]
LEF1 (105002090): lymphoid enhancer-binding factor 1 isoform X1 [K04492]
SMAD2 (104989326): mothers against decapentaplegic homolog 2 [K04500]
SMAD4 (104995794): mothers against decapentaplegic homolog 4 [K04501]
CCND1 (104987056): G1/S-specific cyclin-D1 [K04503]
TGFBR1 (104993728): TGF-beta receptor type-1 [K04674; EC 2.7.11.30]
CDKN2B (104998244): cyclin-dependent kinase 4 inhibitor B [K04685]
RPS6KB2 (104986966): ribosomal protein S6 kinase beta-2 [K04688; EC 2.7.11.1]
RPS6KB1 (105004076): ribosomal protein S6 kinase beta-1 isoform X1 [K04688; EC 2.7.11.1]
ERBB2 (104990532): receptor tyrosine-protein kinase erbB-2 [K05083; EC 2.7.10.1]
FGFR2 (105002554): fibroblast growth factor receptor 2 isoform X1 [K05093; EC 2.7.10.1]
MET (104981942): hepatocyte growth factor receptor isoform X1 [K05099; EC 2.7.10.1]
HGF (104994516): hepatocyte growth factor isoform X1 [K05460]
ABCB1 (105002501): LOW QUALITY PROTEIN: multidrug resistance protein 1 [K05658; EC 7.6.2.2]
CDH1 (104996661): cadherin-1 [K05689]
CTNNA1 (104996175): catenin alpha [K05691]
CTNNA3 (104997428): catenin alpha [K05691]
CTNNA2 (105005312): catenin alpha [K05691]
SHC1 (104987424): SHC-transforming protein 1 isoform X1 [K06279]
RB1 (104984371): retinoblastoma-associated protein [K06618]
E2F3 (104995083): transcription factor E2F3 isoform X1 [K06620]
CDKN1B (105002174): cyclin-dependent kinase inhibitor 1B [K06624]
CDKN1A (104994949): cyclin-dependent kinase inhibitor 1 [K06625]
CCNE2 (104983944): G1/S-specific cyclin-E2 [K06626]
CCNE1 (104996613): G1/S-specific cyclin-E1 isoform X1 [K06626]
CDH17 (104983951): cadherin-17 [K06811]
MTOR (104995846): serine/threonine-protein kinase mTOR [K07203; EC 2.7.11.1]
KRAS (105000225): GTPase KRas isoform X1 [K07827]
NRAS (104981582): GTPase NRas [K07828]
104986307: retinoid X receptor alpha [K08524]
104988000: retinoid X receptor alpha [K08524]
RXRB (104994893): retinoic acid receptor RXR-beta [K08525]
RXRG (104997302): retinoic acid receptor RXR-gamma isoform X1 [K08526]
RARB (104993244): retinoic acid receptor beta isoform X1 [K08528]
MLH1 (104985381): DNA mismatch repair protein Mlh1 isoform X1 [K08734]
104999018: serine/threonine-protein kinase A-Raf-like [K08845; EC 2.7.11.1]
104982251: casein kinase I isoform beta [K08957; EC 2.7.11.1]
104984483: casein kinase I isoform beta-like [K08957; EC 2.7.11.1]
CSNK1A1 (104996301): casein kinase I isoform alpha isoform X1 [K08957; EC 2.7.11.1]
104997461: casein kinase I isoform alpha-like [K08957; EC 2.7.11.1]
E2F2 (104981106): transcription factor E2F2 [K09389]
GAB1 (104999213): GRB2-associated-binding protein 1 isoform X1 [K09593]
JUP (104990458): junction plakoglobin [K10056]
DDB2 (104990347): DNA damage-binding protein 2 isoform X1 [K10140]
TERT (105001016): telomerase reverse transcriptase [K11126; EC 2.7.7.49]
SHH (104980588): sonic hedgehog protein [K11988]
TGFB1 (104995381): transforming growth factor beta-1 isoform X1 [K13375]
TGFB2 (104998204): transforming growth factor beta-2 isoform X1 [K13376]
TGFB3 (104991770): transforming growth factor beta-3 [K13377]
BAK1 (104994906): bcl-2 homologous antagonist/killer isoform X1 [K14021]
SHC2 (104991966): SHC-transforming protein 2 [K17447]
SHC3 (104992086): SHC-transforming protein 3 [K17448]
SHC4 (104988263): SHC-transforming protein 4 [K17449]
FGF1 (104996248): fibroblast growth factor 1 isoform X1 [K18496]
FGF2 (105003247): fibroblast growth factor 2 [K18497]
REG4 (104984617): regenerating islet-derived protein 4 [K22244]
FGF23 (104992344): fibroblast growth factor 23 [K22428]
FGF21 (104995622): fibroblast growth factor 21 [K22429]
FGF19 (104987054): fibroblast growth factor 19 [K22603]
SMAD3 (104984671): mothers against decapentaplegic homolog 3 isoform X1 [K23605]
